Pyridoxine 5'-phosphate biosynthesis in Acinetobacter pseudolwoffii

Class: Cofactor biosynthesis. Proteins placed by automatic annotation (unreviewed entries).

Sub-pathway: pyridoxine 5'-phosphate from D-erythrose 4-phosphate
Step 2 of 5: 4-phosphoerythronate dehydrogenase (EC 1.1.1.290). Genes: pdxB (F906_00679, N9MAT2)
  4-phospho-D-erythronate + NAD(+) = (R)-3-hydroxy-2-oxo-4-phosphooxybutanoate + NADH + H(+) [RHEA:18829]
Step 3 of 5: phosphoserine transaminase (EC 2.6.1.52). Genes: serC (F906_00717, N9KTW7)
  O-phospho-L-serine + 2-oxoglutarate = 3-phosphooxypyruvate + L-glutamate [RHEA:14329]
  4-(phosphooxy)-L-threonine + 2-oxoglutarate = (R)-3-hydroxy-2-oxo-4-phosphooxybutanoate + L-glutamate [RHEA:16573]
Step 4 of 5: 4-hydroxythreonine-4-phosphate dehydrogenase (EC 1.1.1.262). Genes: pdxA (F906_00411, N9M943)
  4-(phosphooxy)-L-threonine + NAD(+) = 3-amino-2-oxopropyl phosphate + CO2 + NADH [RHEA:32275]
Step 5 of 5: pyridoxine 5'-phosphate synthase (EC 2.6.99.2). Genes: pdxJ (F906_00797, N9KU69)
  3-amino-2-oxopropyl phosphate + 1-deoxy-D-xylulose 5-phosphate = pyridoxine 5'-phosphate + phosphate + 2 H2O + H(+) [RHEA:15265]
